A KEGG organism pathway
Organism: Nitrosospira multiformis (Prokaryotes > Bacteria > Betaproteobacteria > Nitrosospira)
The steps and any description are KEGG's general ones. This genome's genes are matched to them by orthology.

Genes
* Nmul_AR0012: 16S ribosomal RNA [K01977]
* Nmul_AR0015: 23S ribosomal RNA [K01980]
* Nmul_AR0016: 5S ribosomal RNA [K01985]
* Nmul_A2069: SSU ribosomal protein S1P [K02945]
* Nmul_A0657: SSU ribosomal protein S2P [K02967]
* Nmul_A0773: SSU ribosomal protein S3P [K02982]
* Nmul_A0791: SSU ribosomal protein S4P [K02986]
* Nmul_A0784: SSU ribosomal protein S5P [K02988]
* Nmul_A1951: SSU ribosomal protein S6P [K02990]
* Nmul_A0763: SSU ribosomal protein S7P [K02992]
* Nmul_A0781: SSU ribosomal protein S8P [K02994]
* Nmul_A0560: SSU ribosomal protein S9P [K02996]
* Nmul_A0766: SSU ribosomal protein S10P [K02946]
* Nmul_A0790: SSU ribosomal protein S11P [K02948]
* Nmul_A0762: SSU ribosomal protein S12P [K02950]
* Nmul_A0789: SSU ribosomal protein S13P [K02952]
* Nmul_A0780: SSU ribosomal protein S14P [K02954]
* Nmul_A2554: SSU ribosomal protein S15P [K02956]
* Nmul_A0569: SSU ribosomal protein S16P [K02959]
* Nmul_A0776: SSU ribosomal protein S17P [K02961]
* Nmul_A1949: SSU ribosomal protein S18P [K02963]
* Nmul_A0771: SSU ribosomal protein S19P [K02965]
* Nmul_A1037: SSU ribosomal protein S20P [K02968]
* Nmul_A2060: SSU ribosomal protein S21P [K02970]
* Nmul_A0756: LSU ribosomal protein L1P [K02863]
* Nmul_A0770: LSU ribosomal protein L2P [K02886]
* Nmul_A0767: LSU ribosomal protein L3P [K02906]
* Nmul_A0768: LSU ribosomal protein L4P [K02926]
* Nmul_A0779: LSU ribosomal protein L5P [K02931]
* Nmul_A0782: LSU ribosomal protein L6P [K02933]
* Nmul_A1948: LSU ribosomal protein L9P [K02939]
* Nmul_A0757: LSU ribosomal protein L10P [K02864]
* Nmul_A0755: LSU ribosomal protein L11P [K02867]
* Nmul_A0758: LSU ribosomal protein L12P [K02935]
* Nmul_A0561: LSU ribosomal protein L13P [K02871]
* Nmul_A0777: LSU ribosomal protein L14P [K02874]
* Nmul_A0786: LSU ribosomal protein L15P [K02876]
* Nmul_A0774: LSU ribosomal protein L16P [K02878]
* Nmul_A0793: LSU ribosomal protein L17P [K02879]
* Nmul_A0783: LSU ribosomal protein L18P [K02881]
* Nmul_A0572: LSU ribosomal protein L19P [K02884]
* Nmul_A0490: LSU ribosomal protein L20P [K02887]
* Nmul_A1815: LSU ribosomal protein L21P [K02888]
* Nmul_A0772: LSU ribosomal protein L22P [K02890]
* Nmul_A0769: LSU ribosomal protein L23P [K02892]
* Nmul_A0778: LSU ribosomal protein L24P [K02895]
* Nmul_A0590: LSU ribosomal protein L25P [K02897]
* Nmul_A1816: LSU ribosomal protein L27P [K02899]
* Nmul_A2139: LSU ribosomal protein L28P [K02902]
* Nmul_A0775: LSU ribosomal protein L29P [K02904]
* Nmul_A0785: LSU ribosomal protein L30P [K02907]
* Nmul_A2086: LSU ribosomal protein L31P [K02909]
* Nmul_A1070: LSU ribosomal protein L32P [K02911]
* Nmul_A2140: LSU ribosomal protein L33P [K02913]
* Nmul_A2779: LSU ribosomal protein L34P [K02914]
* Nmul_A0489: LSU ribosomal protein L35P [K02916]

This pathway is Ribosome - Nitrosospira multiformis.
KEGG pathway nmu03010
Class: Genetic Information Processing > Translation
